Organism: Quercus lobata. Proteins placed by automatic annotation (unreviewed entries).

Sub-pathway: CoA from (R)-pantothenate
Step 1 of 5: pantothenate kinase (EC 2.7.1.33). Genes: QL10p011489 (A0A7N2RBJ7)
  (R)-pantothenate + ATP = (R)-4'-phosphopantothenate + ADP + H(+) [RHEA:16373]
  (R)-4'-phosphopantetheine sulfonate + H2O = (R)-pantetheine sulfonate + phosphate [RHEA:68336]
  (R)-4'-phosphopantetheine + H2O = (R)-pantetheine + phosphate [RHEA:68328]
  (R)-4'-phosphopantothenate + H2O = (R)-pantothenate + phosphate [RHEA:68332]

Pathway: coenzyme A biosynthesis (cofactor biosynthesis) in Quercus lobata.
